# Pyruvate metabolism - Microbacterium phoenicis
KEGG pathway mphb00620
Organism: Microbacterium phoenicis (Prokaryotes > Bacteria > Actinomycetota > Microbacterium)
Derived from the reference map by orthology, which does not show that the pathway is active here.
Only part of this genome's gene assignments is listed here.
Class: Metabolism > Carbohydrate metabolism

Reactions:
- Enzyme N6-(dihydrolipoyl)lysine <=> Enzyme N6-(lipoyl)lysine. Enzyme N6-(dihydrolipoyl)lysine + NAD+ <=> Enzyme N6-(lipoyl)lysine + NADH + H+ (R07618, EC 1.8.1.4). Catalysed by dihydrolipoyl dehydrogenase: lpdA (ABCU91_07750), lpdA (ABCU91_08960).
- Phosphoenolpyruvate => Pyruvate. ATP + Pyruvate <=> ADP + Phosphoenolpyruvate (R00200, EC 2.7.1.40). Catalysed by pyruvate kinase: pyk (ABCU91_09500).
- Acetate <=> Acetyl adenylate. ATP + Acetate <=> Diphosphate + Acetyl adenylate (R00316, EC 6.2.1.1). Catalysed by acetyl-CoA synthetase: acs (ABCU91_06470), acs (ABCU91_09395).
- Acetyl adenylate <=> Acetyl-CoA. Acetyl adenylate + CoA <=> AMP + Acetyl-CoA (R00236, EC 6.2.1.1). Catalysed by acetyl-CoA synthetase: acs.
- Phosphoenolpyruvate => Pyruvate. Nucleoside triphosphate + Pyruvate <=> NDP + Phosphoenolpyruvate (R02320, EC 2.7.1.40). Catalysed by pyruvate kinase: pyk.
